Carbohydrate metabolism > starch metabolism
Chlamydomonas reinhardtii, MapMan bin assignment (PLAZA 5.0)

Identifier: 3.2
Parent bin: Carbohydrate metabolism
Child terms with annotated genes: Carbohydrate metabolism > starch metabolism > biosynthesis (12); Carbohydrate metabolism > starch metabolism > degradation (15)

Carbohydrate metabolism > starch metabolism > biosynthesis (12):
CHLRE_13g579598v5 CHLRE_03g188250v5 CHLRE_06g278210v5 CHLRE_06g289850v5 CHLRE_03g185250v5 CHLRE_09g387100v5 CHLRE_17g721500v5 CHLRE_13g567950v5 CHLRE_03g155001v5 CHLRE_10g444700v5 CHLRE_06g270100v5 CHLRE_06g282000v5

Carbohydrate metabolism > starch metabolism > degradation (15):
- CHLRE_12g486600v5 (uncharacterized protein)
- CHLRE_07g319300v5 (uncharacterized protein)
- CHLRE_11g476650v5 (uncharacterized protein)
- CHLRE_17g719900v5 (uncharacterized protein)
- CHLRE_02g095126v5 (uncharacterized protein)
- CHLRE_03g181500v5 (uncharacterized protein)
- CHLRE_03g151000v5 (uncharacterized protein)
- CHLRE_07g336950v5 (uncharacterized protein)
- CHLRE_08g384750v5 (uncharacterized protein)
- CHLRE_07g319340v5 (uncharacterized protein)
- CHLRE_08g363874v5 (uncharacterized protein)
- CHLRE_03g207713v5 (uncharacterized protein)
- CHLRE_08g362450v5 (uncharacterized protein)
- CHLRE_12g552200v5 (uncharacterized protein)
- CHLRE_08g385500v5 (uncharacterized protein)
